Alginate biosynthesis in Achromobacter animicus

Class: Glycan biosynthesis. Proteins placed by automatic annotation (unreviewed entries).

Other members. Genes: LMG26690_01865 (A0A6S6ZP43), LMG26690_01860 (A0A6S7AEF7), LMG26690_01861 (A0A6S7AVP9)
